Organism: Methanothermobacter defluvii. Proteins placed by automatic annotation (unreviewed entries).

Other members. Genes: C7452_1793 (A0A371NAF1)

Pathway: Fe-Mo cofactor biosynthesis (cofactor biosynthesis) in Methanothermobacter defluvii.
